GDP-L-fucose biosynthesis via de novo pathway in Oikopleura dioica

Class: Nucleotide-sugar biosynthesis. Proteins placed by automatic annotation (unreviewed entries).

Other members. Genes: GSOID_T00008849001 (E4WVE3), GSOID_T00002347001 (E4X5B5)
